EMBL GEMs Solimonas aquatica DSM 25927: Reactions with no subsystem
Organism: Solimonas aquatica DSM 25927
18 reactions and 15 genes.

reaction | equation | compartment | EC | gene rule | PMID
CYSS2 | O-Acetyl-L-serine + Thiosulfate => Acetate + S-Sulfo-L-cysteine | cytosol | 2.5.1.47 | WP_093285997.1 | -
ECOAH5_2: 3 hydroxyacyl CoA dehydratase  3 hydroxydodecanoyl CoA | (S)-3-Hydroxydodecanoyl-CoA <=> H2O + Trans Dodec 2 enoyl CoA | cytosol | - | WP_093285215.1 or WP_093289335.1 | -
FLDO: NAD(P)H-flavin oxidoreductase | Reduced FMN + NADP+ => FMN + H+ + NADPH | cytosol | 1.5.1.39 | WP_093284573.1 | -
GRXR: Glutaredoxin reductase | Glutaredoxin (oxidized) + 2 Reduced glutathione => Glutaredoxin (reduced) + Oxidized glutathione | cytosol | 1.8.4.2 | WP_093283271.1 or WP_093283940.1 | -
GTHPe_1: Glutathione peroxidase | Oxidized glutathione + 2 H2O <=> 2 Reduced glutathione + Hydrogen peroxide | extracellular space | - | WP_093285781.1 | -
HACD1_2: 3 hydroxyacyl CoA dehydrogenase  acetoacetyl CoA | Acetoacetyl-CoA + H+ + NADH <=> NAD+ + S 3 Hydroxybutyryl CoA | cytosol | - | WP_093286306.1 | -
ECOAH1_2: 3 hydroxyacyl CoA dehydratase  3 hydroxybutanoyl CoA | S 3 Hydroxybutyryl CoA <=> Crotonoyl-CoA + H2O | cytosol | - | WP_093285215.1 or WP_093289335.1 | -
KAT2: 3-ketoacyl-CoA thiolase | 3-Oxohexanoyl-CoA + CoA => Acetyl-CoA + Butanoyl-CoA | cytosol | 2.3.1.9 | WP_093286418.1 or WP_093289113.1 or WP_093289594.1 | -
HMGCOASi: Hydroxymethylglutaryl CoA synthase (ir) | Acetoacetyl-CoA + Acetyl-CoA + H2O => CoA + H+ + Hydroxymethylglutaryl CoA | cytosol | 2.3.3.10 | WP_093281785.1 | -
KAT3: 3-ketoacyl-CoA thiolase | 3-Oxooctanoyl-CoA + CoA => Acetyl-CoA + Hexanoyl-CoA (n-C6:0CoA) | cytosol | 2.3.1.9 | WP_093286418.1 or WP_093289113.1 | -
KAT4: 3-ketoacyl-CoA thiolase | 3-Oxodecanoyl-CoA + CoA => Acetyl-CoA + Octanoyl-CoA (n-C8:0CoA) | cytosol | 2.3.1.9 | WP_093286418.1 or WP_093289113.1 | -
KAT5: 3-ketoacyl-CoA thiolase | 3-Oxododecanoyl-CoA + CoA => Acetyl-CoA + Decanoyl-CoA (n-C10:0CoA) | cytosol | 2.3.1.9 | WP_093286418.1 or WP_093289113.1 | -
KAT6: 3-ketoacyl-CoA thiolase | 3-Oxotetradecanoyl-CoA + CoA => Acetyl-CoA + Dodecanoyl-CoA (n-C12:0CoA) | cytosol | 2.3.1.9 | WP_093286418.1 or WP_093289113.1 | -
KAT7: 3-ketoacyl-CoA thiolase | 3-Oxohexadecanoyl-CoA + CoA => Acetyl-CoA + Tetradecanoyl-CoA (n-C14:0CoA) | cytosol | 2.3.1.9 | WP_093286418.1 or WP_093289113.1 | -
OP4ENH3 | H2O + 2-Oxopent-4-enoate => 4-Hydroxy-2-oxopentanoate | cytosol | 4.2.1.80 | WP_093282439.1 | -
HOPNTAL3 | 4-Hydroxy-2-oxopentanoate => Acetaldehyde + Pyruvate | cytosol | 4.1.3.39 | WP_093282434.1 | -
SDPTAi: Succinyldiaminopimelate transaminase | L-Glutamate + N-Succinyl-2-L-amino-6-oxoheptanedioate => 2-Oxoglutarate + N-Succinyl-LL-2,6-diaminoheptanedioate | cytosol | 2.6.1.17 | WP_093288639.1 | -
Growth: Biomass reaction | 0.000215957 10-Formyltetrahydrofolate + 0.497466 L-Alanine + 0.000215957 S-Adenosyl-L-methionine + 0.286451 L-Arginine + 0.233442 L-Asparagine + 0.233442 L-Aspartate + 52.4155 ATP + 0.00504062 Calcium + 0.00504062 Chloride + 0.000557809 CoA + 9.68419e-05 Co2+ + 0.129292 CTP + 0.000686609 Cu2+ + 0.0886878 L-Cysteine + 0.0253397 DATP + 0.0261638 DCTP + 0.0261638 DGTP + 0.0253397 DTTP + 0.000215957 FAD + 0.00650293 Fe2+ + 0.00756142 Fe3+ + 0.254849 L-Glutamine + 0.254849 L-Glutamate + 0.59329 Glycine + 0.208303 GTP + 47.0666 H2O + 0.0917461 L-Histidine + 0.281354 L-Isoleucine + 0.189029 Potassium + 0.436303 L-Leucine + 0.332324 L-Lysine + 0.148832 L-Methionine + 0.00840103 Magnesium + 0.000215957 5,10-Methylenetetrahydrofolate + 0.000669178 Mn2+ + 9.68419e-05 Menaquinol 8 + 0.00177318 NAD+ + 0.000432883 NADP+ + 0.179414 L-Phenylalanine + 0.214074 L-Proline + 0.000215957 Pyridoxal 5'-phosphate + 0.000215957 Riboflavin + 0.208977 L-Serine + 0.004201 Sulfate + 0.000215957 5,6,7,8-Tetrahydrofolate + 0.000215957 Thiamine diphosphate + 0.245675 L-Threonine + 0.0550478 L-Tryptophan + 0.133541 L-Tyrosine + 0.0968419 Undecaprenyl-diphospho-N-acetylmuramoyl-(N-acetylglucosamine)-L-ala-D-glu-meso-2,6-diaminopimeloyl-D-ala-D-ala + 0.139553 UTP + 0.409798 L-Valine + 0.000330231 Zinc => 52.2462 ADP + 52.2462 H+ + 52.242 Phosphate + 0.749462 Diphosphate | cytosol | - | - | -

Genes: WP_093285997.1, WP_093285215.1, WP_093289335.1, WP_093284573.1, WP_093283271.1, WP_093283940.1, WP_093285781.1, WP_093286306.1, WP_093281785.1, WP_093282434.1, WP_093286418.1, WP_093289113.1, WP_093289594.1, WP_093282439.1, WP_093288639.1